L-arginine biosynthesis in Thalassobius vesicularis

Class: Amino-acid biosynthesis. Proteins placed by automatic annotation (unreviewed entries).

Sub-pathway: N(2)-acetyl-L-ornithine from L-glutamate
Step 1 of 4: amino-acid N-acetyltransferase (EC 2.3.1.1); glutamate N-acetyltransferase (EC 2.3.1.35). Genes: argJ (E7681_03375, A0A4V3UZH4)
  L-glutamate + acetyl-CoA = N-acetyl-L-glutamate + CoA + H(+) [RHEA:24292]
  N(2)-acetyl-L-ornithine + L-glutamate = N-acetyl-L-glutamate + L-ornithine [RHEA:15349]
Step 2 of 4: acetylglutamate kinase (EC 2.7.2.8). Genes: argB (E7681_06160, A0A4S3MCH7)
  N-acetyl-L-glutamate + ATP = N-acetyl-L-glutamyl 5-phosphate + ADP [RHEA:14629]
Step 3 of 4: N-acetyl-gamma-glutamyl-phosphate reductase (EC 1.2.1.38). Genes: argC (E7681_03975, A0A4S3MC32)
  N-acetyl-L-glutamate 5-semialdehyde + phosphate + NADP(+) = N-acetyl-L-glutamyl 5-phosphate + NADPH + H(+) [RHEA:21588]
Step 4 of 4: acetylornithine transaminase (EC 2.6.1.11). Genes: argD (E7681_00690, A0A4S3MC30)
  N(2)-acetyl-L-ornithine + 2-oxoglutarate = N-acetyl-L-glutamate 5-semialdehyde + L-glutamate [RHEA:18049]

Sub-pathway: carbamoyl phosphate from bicarbonate
Step 1 of 1: carbamoyl-phosphate synthase (glutamine-hydrolyzing) (EC 6.3.5.5). Genes: carA (E7681_04000, A0A4S3MAM4)
  hydrogencarbonate + L-glutamine + 2 ATP + H2O = carbamoyl phosphate + L-glutamate + 2 ADP + phosphate + 2 H(+) [RHEA:18633]
  L-glutamine + H2O = L-glutamate + NH4(+) [RHEA:15889]
Step 1 of 1: carbamoyl-phosphate synthase (glutamine-hydrolyzing) (EC 6.3.5.5); carbamoyl-phosphate synthase (ammonia) (EC 6.3.4.16). Genes: carB (E7681_00825, A0A4V3UZD8)
  hydrogencarbonate + L-glutamine + 2 ATP + H2O = carbamoyl phosphate + L-glutamate + 2 ADP + phosphate + 2 H(+) [RHEA:18633]
  hydrogencarbonate + NH4(+) + 2 ATP = carbamoyl phosphate + 2 ADP + phosphate + 2 H(+) [RHEA:18029]

Sub-pathway: L-arginine from L-ornithine and carbamoyl phosphate
Step 2 of 3: argininosuccinate synthase (EC 6.3.4.5). Genes: argG (E7681_03235, A0A4S3MEF8)
  L-citrulline + L-aspartate + ATP = 2-(N(omega)-L-arginino)succinate + AMP + diphosphate + H(+) [RHEA:10932]
Step 3 of 3: argininosuccinate lyase (EC 4.3.2.1). Genes: argH (E7681_05720, A0A4S3MBC9)
  2-(N(omega)-L-arginino)succinate = fumarate + L-arginine [RHEA:24020]
